Organism: Lotus japonicus
Source: MapMan bin assignment (MapMan store resource 543)

Biosynthesis (19):
lotjagi1g1v0176600, lotjagi1g1v0271600, lotjagi1g1v0318500, lotjagi1g1v0399200, lotjagi1g1v0701500, lotjagi1g1v0744800, lotjagi1g1v0745100, lotjagi1g1v0745200, lotjagi2g1v0216000, lotjagi2g1v0323700, lotjagi2g1v0323800, lotjagi4g1v0230300, lotjagi4g1v0449600, lotjagi5g1v0062400, lotjagi5g1v0151000, lotjagi5g1v0220000, lotjagi6g1v0006900, lotjagi6g1v0011200, lotjagi6g1v0044500

Perception and signal transduction (43):
lotjagi3g1v0353700, lotjagi1g1v0713900, lotjagi3g1v0007100, lotjagi5g1v0192400, lotjagi1g1v0703700, lotjagi5g1v0212500, lotjagi1g1v0745700, lotjagi1g1v0139900, lotjagi1g1v0745500_lc, lotjagi1g1v0713700, lotjagi5g1v0191800, lotjagi4g1v0447600_lc, lotjagi5g1v0336100, lotjagi2g1v0125400, lotjagi4g1v0321800, lotjagi4g1v0337500, lotjagi3g1v0019000, lotjagi5g1v0262400, lotjagi2g1v0331600, lotjagi5g1v0152900, lotjagi3g1v0021800, lotjagi3g1v0371700, lotjagi5g1v0227200, lotjagi1g1v0781800, lotjagi5g1v0174700,
lotjagi2g1v0234700, lotjagi4g1v0274000, lotjagi2g1v0220300, lotjagi1g1v0754100, lotjagi5g1v0227300, lotjagi5g1v0174800, lotjagi1g1v0382800, lotjagi4g1v0317400, lotjagi1g1v0631200, lotjagi5g1v0237500, lotjagi6g1v0222100, lotjagi4g1v0048600, lotjagi5g1v0335600, lotjagi6g1v0253600, lotjagi3g1v0361600, lotjagi4g1v0301100, lotjagi4g1v0274300, lotjagi1g1v0132800

Conjugation and degradation (11):
lotjagi1g1v0023500, lotjagi1g1v0130900, lotjagi1g1v0305000, lotjagi2g1v0287900, lotjagi2g1v0351100, lotjagi2g1v0351400, lotjagi2g1v0351600, lotjagi2g1v0405900, lotjagi3g1v0437700, lotjagi4g1v0098800, lotjagi6g1v0153500

Transport (26):
lotjagi4g1v0390700, lotjagi4g1v0078400, lotjagi4g1v0140700, lotjagi4g1v0307500, lotjagi2g1v0062600, lotjagi1g1v0498200, lotjagi3g1v0065800, lotjagi2g1v0273000, lotjagi1g1v0168600, lotjagi1g1v0661500, lotjagi1g1v0519700, lotjagi2g1v0256600, lotjagi6g1v0311600, lotjagi3g1v0065900, lotjagi4g1v0268100, lotjagi1g1v0484100, lotjagi5g1v0187300, lotjagi5g1v0330800, lotjagi2g1v0258200, lotjagi4g1v0140900, lotjagi4g1v0138300, lotjagi2g1v0353700, lotjagi2g1v0352100, lotjagi2g1v0196800, lotjagi1g1v0460500,
lotjagi4g1v0464500

MapMan bin: Phytohormone action > auxin
Identifier: 11.2
Parent bin: Phytohormone action
Child terms with annotated genes: Phytohormone action > auxin > biosynthesis (19); Phytohormone action > auxin > perception and signal transduction (43); Phytohormone action > auxin > conjugation and degradation (11); Phytohormone action > auxin > transport (26)
